# Cell cycle organisation > mitosis and meiosis > meiotic recombination > meiotic crossover > FANCM-MHF DNA remodeling complex > component MHF2

Organism: Triticum turgidum
Source: MapMan bin assignment (PLAZA 5.0)

Genes assigned to this bin (1):
- TRITD2Av1G206230

Identifier: 13.3.5.5.4.3
Parent bin: Cell cycle organisation > mitosis and meiosis > meiotic recombination > meiotic crossover > FANCM-MHF DNA remodeling complex
